Organism: Lysobacter daejeonensis GH1-9. Proteins placed by automatic annotation (unreviewed entries).

Sub-pathway: NAD(+) from deamido-NAD(+) (L-Gln route)
Step 1 of 1: NAD(+) synthase (glutamine-hydrolyzing) (EC 6.3.5.1). Genes: nadE (N800_06460, A0A0A0EX08)
  deamido-NAD(+) + L-glutamine + ATP + H2O = L-glutamate + AMP + diphosphate + NAD(+) + H(+) [RHEA:24384]

Sub-pathway: NAD(+) from deamido-NAD(+) (ammonia route)
Step 1 of 1: NAD(+) synthase (EC 6.3.1.5). Genes: nadE (N800_12765, A0A0A0EZV4)
  deamido-NAD(+) + NH4(+) + ATP = AMP + diphosphate + NAD(+) + H(+) [RHEA:21188]

Sub-pathway: quinolinate from L-kynurenine
Step 1 of 3: kynurenine 3-monooxygenase (EC 1.14.13.9). Genes: kmo (N800_01505, A0A0A0EY22)
  L-kynurenine + NADPH + O2 + H(+) = 3-hydroxy-L-kynurenine + NADP(+) + H2O [RHEA:20545]
Step 2 of 3: kynureninase (EC 3.7.1.3). Genes: kynU (N800_01510, A0A0A0EWU2)
  L-kynurenine + H2O = anthranilate + L-alanine + H(+) [RHEA:16813]
  3-hydroxy-L-kynurenine + H2O = 3-hydroxyanthranilate + L-alanine + H(+) [RHEA:25143]
Step 3 of 3: 3-hydroxyanthranilate 3,4-dioxygenase (EC 1.13.11.6). Genes: nbaC (N800_01520, A0A0A0EVN7)
  3-hydroxyanthranilate + O2 = (2Z,4Z)-2-amino-3-carboxymuconate 6-semialdehyde [RHEA:17953]

Sub-pathway: nicotinate D-ribonucleotide from quinolinate
Step 1 of 1: nicotinate-nucleotide diphosphorylase (carboxylating) (EC 2.4.2.19). Genes: N800_09955 (A0A0A0F072)
  nicotinate beta-D-ribonucleotide + CO2 + diphosphate = quinolinate + 5-phospho-alpha-D-ribose 1-diphosphate + 2 H(+) [RHEA:12733]

Not placed at a step:
Other members. Genes: N800_03805 (A0A0A0ESR8)

Pathway: NAD(+) biosynthesis (cofactor biosynthesis) in Lysobacter daejeonensis GH1-9.
